Organism: Flavihumibacter petaseus NBRC 106054. Proteins placed by automatic annotation (unreviewed entries).

Member: pyruvate, water dikinase (EC 2.7.9.2). Genes: ppsA (FPE01S_02_01420, A0A0E9MZ74)
  pyruvate + ATP + H2O = phosphoenolpyruvate + AMP + phosphate + 2 H(+) [RHEA:11364]
Member: glucose-6-phosphate isomerase (EC 5.3.1.9). Genes: pgi (FPE01S_02_10190, A0A0E9N2A1)
  alpha-D-glucose 6-phosphate = beta-D-fructose 6-phosphate [RHEA:11816]
Member: triose-phosphate isomerase (EC 5.3.1.1). Genes: tpiA (FPE01S_02_10630, A0A0E9N1R4)
  D-glyceraldehyde 3-phosphate = dihydroxyacetone phosphate [RHEA:18585]
Member: phosphoenolpyruvate carboxykinase (ATP) (EC 4.1.1.49). Genes: pckA (FPE01S_01_03000, A0A0E9MUW2)
  oxaloacetate + ATP = phosphoenolpyruvate + ADP + CO2 [RHEA:18617]

Pathway: gluconeogenesis (carbohydrate biosynthesis) in Flavihumibacter petaseus NBRC 106054.
